Do004310.1 targets (part 2 of 2)
Dichanthelium oligosanthes, PlantRegMap

Method: promoter scan with the factor's binding motif, no further support

Genes with the motif in their promoter, continued:
Do014943.1, Do014954.1, Do014957.1, Do014960.1, Do014964.1, Do014967.1, Do014971.1, Do014972.1, Do014979.1, Do014984.1, Do014993.1, Do015015.1, Do015027.1, Do015031.1, Do015035.1, Do015037.1, Do015041.1, Do015049.1, Do015050.1, Do015053.1, Do015071.1, Do015078.1, Do015079.1, Do015080.1, Do015092.1,
Do015096.1, Do015103.1, Do015104.1, Do015119.1, Do015121.1, Do015125.1, Do015131.1, Do015136.1, Do015143.1, Do015144.1, Do015152.1, Do015179.1, Do015185.1, Do015196.1, Do015199.1, Do015208.1, Do015212.1, Do015225.1, Do015227.1, Do015230.1, Do015234.1, Do015237.1, Do015238.1, Do015247.1, Do015270.1,
Do015279.1, Do015284.1, Do015288.1, Do015293.1, Do015296.1, Do015304.1, Do015330.1, Do015342.1, Do015347.1, Do015348.1, Do015359.1, Do015360.1, Do015373.1, Do015374.1, Do015377.1, Do015381.1, Do015386.1, Do015394.1, Do015395.1, Do015408.1, Do015414.1, Do015430.1, Do015443.1, Do015449.1, Do015457.1,
Do015458.1, Do015464.1, Do015475.1, Do015485.1, Do015486.1, Do015491.1, Do015497.1, Do015507.1, Do015510.1, Do015515.1, Do015537.1, Do015549.1, Do015550.1, Do015553.1, Do015565.1, Do015592.1, Do015603.1, Do015608.1, Do015617.1, Do015622.1, Do015640.1, Do015643.1, Do015644.1, Do015656.1, Do015657.1,
Do015660.1, Do015661.1, Do015662.1, Do015669.1, Do015671.1, Do015678.1, Do015679.1, Do015688.1, Do015693.1, Do015694.1, Do015696.1, Do015698.1, Do015699.1, Do015713.1, Do015718.1, Do015736.1, Do015748.1, Do015757.1, Do015763.1, Do015768.1, Do015776.1, Do015778.1, Do015780.1, Do015782.1, Do015785.1,
Do015786.1, Do015795.1, Do015803.1, Do015806.1, Do015810.1, Do015814.1, Do015816.1, Do015824.1, Do015833.1, Do015835.1, Do015836.1, Do015840.1, Do015853.1, Do015868.1, Do015871.1, Do015872.1, Do015875.1, Do015896.1, Do015900.1, Do015902.1, Do015915.1, Do015916.1, Do015925.1, Do015930.1, Do015940.1,
Do015943.1, Do015949.1, Do015952.1, Do015955.1, Do015967.1, Do015968.1, Do015970.1, Do015977.1, Do015981.1, Do015987.1, Do015989.1, Do015991.1, Do015992.1, Do015996.1, Do015998.1, Do016011.1, Do016015.1, Do016026.1, Do016027.1, Do016028.1, Do016035.1, Do016047.1, Do016055.1, Do016056.1, Do016060.1,
Do016067.1, Do016068.1, Do016072.1, Do016093.1, Do016099.1, Do016104.1, Do016116.1, Do016120.1, Do016124.1, Do016126.1, Do016150.1, Do016156.1, Do016157.1, Do016160.1, Do016175.1, Do016176.1, Do016180.1, Do016202.1, Do016204.1, Do016217.1, Do016218.1, Do016227.1, Do016228.1, Do016229.1, Do016231.1,
Do016232.1, Do016233.1, Do016247.1, Do016248.1, Do016252.1, Do016255.1, Do016277.1, Do016288.1, Do016293.1, Do016294.1, Do016300.1, Do016302.1, Do016316.1, Do016318.1, Do016329.1, Do016332.1, Do016350.1, Do016353.1, Do016356.1, Do016359.1, Do016369.1, Do016382.1, Do016387.1, Do016390.1, Do016398.1,
Do016431.1, Do016441.1, Do016444.1, Do016446.1, Do016447.1, Do016457.1, Do016470.1, Do016473.1, Do016477.1, Do016481.1, Do016495.1, Do016500.1, Do016504.1, Do016508.1, Do016509.1, Do016510.1, Do016556.1, Do016562.1, Do016575.1, Do016584.1, Do016590.1, Do016599.1, Do016607.1, Do016619.1, Do016621.1,
Do016632.1, Do016635.1, Do016650.1, Do016658.1, Do016666.1, Do016676.1, Do016679.1, Do016683.1, Do016684.1, Do016689.1, Do016716.1, Do016717.1, Do016718.1, Do016739.1, Do016740.1, Do016743.1, Do016750.1, Do016756.1, Do016761.1, Do016780.1, Do016784.1, Do016785.1, Do016793.1, Do016798.1, Do016799.1,
Do016812.1, Do016824.1, Do016829.1, Do016838.1, Do016857.1, Do016858.1, Do016864.1, Do016866.1, Do016873.1, Do016876.1, Do016877.1, Do016883.1, Do016895.1, Do016896.1, Do016902.1, Do016905.1, Do016909.1, Do016910.1, Do016911.1, Do016927.1, Do016931.1, Do016938.1, Do016941.1, Do016945.1, Do016946.1,
Do016948.1, Do016955.1, Do016956.1, Do016970.1, Do016973.1, Do016974.1, Do016977.1, Do016986.1, Do016989.1, Do016991.1, Do016997.1, Do017003.1, Do017004.1, Do017006.1, Do017008.1, Do017009.1, Do017019.1, Do017025.1, Do017029.1, Do017030.1, Do017043.1, Do017049.1, Do017055.1, Do017058.1, Do017075.1,
Do017093.1, Do017094.1, Do017096.1, Do017099.1, Do017103.1, Do017108.1, Do017113.1, Do017127.1, Do017155.1, Do017165.1, Do017174.1, Do017180.1, Do017184.1, Do017214.1, Do017222.1, Do017229.1, Do017233.1, Do017243.1, Do017252.1, Do017254.1, Do017265.1, Do017270.1, Do017274.1, Do017280.1, Do017282.1,
Do017283.1, Do017290.1, Do017292.1, Do017298.1, Do017302.1, Do017307.1, Do017315.1, Do017320.1, Do017328.1, Do017349.1, Do017359.1, Do017364.1, Do017377.1, Do017386.1, Do017394.1, Do017409.1, Do017427.1, Do017434.1, Do017442.1, Do017459.1, Do017462.1, Do017464.1, Do017467.1, Do017475.1, Do017477.1,
Do017489.1, Do017506.1, Do017508.1, Do017531.1, Do017539.1, Do017540.1, Do017541.1, Do017544.1, Do017547.1, Do017549.1, Do017551.1, Do017552.1, Do017557.1, Do017560.1, Do017564.1, Do017571.1, Do017574.1, Do017576.1, Do017585.1, Do017589.1, Do017592.1, Do017593.1, Do017598.1, Do017625.1, Do017642.1,
Do017655.1, Do017659.1, Do017673.1, Do017676.1, Do017681.1, Do017684.1, Do017706.1, Do017720.1, Do017736.1, Do017767.1, Do017774.1, Do017783.1, Do017786.1, Do017789.1, Do017791.1, Do017797.1, Do017818.1, Do017819.1, Do017826.1, Do017852.1, Do017853.1, Do017860.1, Do017864.1, Do017867.1, Do017875.1,
Do017880.1, Do017881.1, Do017885.1, Do017891.1, Do017892.1, Do017898.1, Do017899.1, Do017904.1, Do017905.1, Do017918.1, Do017923.1, Do017925.1, Do017934.1, Do017942.1, Do017944.1, Do017945.1, Do017947.1, Do017949.1, Do017950.1, Do017964.1, Do017970.1, Do017980.1, Do017994.1, Do017995.1, Do018012.1,
Do018014.1, Do018031.1, Do018038.1, Do018040.1, Do018051.1, Do018057.1, Do018065.1, Do018066.1, Do018074.1, Do018075.1, Do018085.1, Do018088.1, Do018091.1, Do018092.1, Do018095.1, Do018097.1, Do018104.1, Do018107.1, Do018116.1, Do018122.1, Do018126.1, Do018130.1, Do018133.1, Do018138.1, Do018143.1,
Do018153.1, Do018159.1, Do018168.1, Do018172.1, Do018173.1, Do018178.1, Do018180.1, Do018185.1, Do018210.1, Do018214.1, Do018218.1, Do018226.1, Do018227.1, Do018229.1, Do018234.1, Do018235.1, Do018239.1, Do018246.1, Do018247.1, Do018251.1, Do018254.1, Do018257.1, Do018258.1, Do018260.1, Do018284.1,
Do018288.1, Do018293.1, Do018304.1, Do018308.1, Do018311.1, Do018315.1, Do018319.1, Do018327.1, Do018336.1, Do018363.1, Do018378.1, Do018394.1, Do018399.1, Do018402.1, Do018405.1, Do018406.1, Do018414.1, Do018416.1, Do018421.1, Do018432.1, Do018453.1, Do018469.1, Do018488.1, Do018490.1, Do018493.1,
Do018497.1, Do018504.1, Do018506.1, Do018508.1, Do018523.1, Do018524.1, Do018526.1, Do018529.1, Do018531.1, Do018535.1, Do018540.1, Do018545.1, Do018553.1, Do018557.1, Do018561.1, Do018571.1, Do018588.1, Do018592.1, Do018594.1, Do018600.1, Do018603.1, Do018612.1, Do018627.1, Do018637.1, Do018639.1,
Do018646.1, Do018647.1, Do018649.1, Do018650.1, Do018656.1, Do018657.1, Do018660.1, Do018665.1, Do018675.1, Do018678.1, Do018680.1, Do018684.1, Do018688.1, Do018702.1, Do018704.1, Do018717.1, Do018720.1, Do018727.1, Do018731.1, Do018735.1, Do018736.1, Do018739.1, Do018745.1, Do018747.1, Do018755.1,
Do018759.1, Do018760.1, Do018761.1, Do018771.1, Do018773.1, Do018784.1, Do018820.1, Do018824.1, Do018831.1, Do018835.1, Do018865.1, Do018868.1, Do018875.1, Do018882.1, Do018889.1, Do018897.1, Do018908.1, Do018911.1, Do018918.1, Do018922.1, Do018923.1, Do018924.1, Do018930.1, Do018933.1, Do018938.1,
Do018940.1, Do018953.1, Do018958.1, Do018969.1, Do018990.1, Do018991.1, Do019002.1, Do019004.1, Do019015.1, Do019017.1, Do019020.1, Do019023.1, Do019033.1, Do019041.1, Do019049.1, Do019053.1, Do019068.1, Do019069.1, Do019071.1, Do019081.1, Do019093.1, Do019101.1, Do019107.1, Do019114.1, Do019117.1,
Do019144.1, Do019151.1, Do019160.1, Do019166.1, Do019178.1, Do019189.1, Do019197.1, Do019202.1, Do019224.1, Do019235.1, Do019239.1, Do019261.1, Do019264.1, Do019267.1, Do019269.1, Do019271.1, Do019273.1, Do019274.1, Do019287.1, Do019288.1, Do019291.1, Do019295.1, Do019301.1, Do019311.1, Do019321.1,
Do019327.1, Do019337.1, Do019339.1, Do019341.1, Do019358.1, Do019371.1, Do019376.1, Do019383.1, Do019386.1, Do019389.1, Do019396.1, Do019398.1, Do019399.1, Do019402.1, Do019404.1, Do019407.1, Do019409.1, Do019417.1, Do019418.1, Do019428.1, Do019439.1, Do019450.1, Do019452.1, Do019455.1, Do019457.1,
Do019459.1, Do019463.1, Do019468.1, Do019476.1, Do019483.1, Do019493.1, Do019509.1, Do019513.1, Do019514.1, Do019515.1, Do019520.1, Do019525.1, Do019541.1, Do019556.1, Do019560.1, Do019561.1, Do019568.1, Do019581.1, Do019584.1, Do019585.1, Do019610.1, Do019613.1, Do019615.1, Do019625.1, Do019635.1,
Do019636.1, Do019643.1, Do019646.1, Do019648.1, Do019652.1, Do019662.1, Do019664.1, Do019668.1, Do019680.1, Do019681.1, Do019683.1, Do019688.1, Do019696.1, Do019697.1, Do019700.1, Do019708.1, Do019712.1, Do019727.1, Do019740.1, Do019742.1, Do019744.1, Do019746.1, Do019751.1, Do019754.1, Do019762.1,
Do019772.1, Do019784.1, Do019795.1, Do019807.1, Do019816.1, Do019818.1, Do019828.1, Do019857.1, Do019862.1, Do019874.1, Do019878.1, Do019888.1, Do019898.1, Do019901.1, Do019908.1, Do019913.1, Do019914.1, Do019921.1, Do019937.1, Do019960.1, Do019961.1, Do019964.1, Do019965.1, Do019978.1, Do019986.1,
Do019992.1, Do019993.1, Do019994.1, Do019999.1, Do020003.1, Do020007.1, Do020008.1, Do020009.1, Do020019.1, Do020025.1, Do020033.1, Do020037.1, Do020055.1, Do020066.1, Do020071.1, Do020073.1, Do020082.1, Do020084.1, Do020114.1, Do020122.1, Do020128.1, Do020140.1, Do020142.1, Do020143.1, Do020144.1,
Do020146.1, Do020154.1, Do020160.1, Do020173.1, Do020179.1, Do020190.1, Do020214.1, Do020220.1, Do020222.1, Do020224.1, Do020226.1, Do020229.1, Do020231.1, Do020250.1, Do020253.1, Do020260.1, Do020264.1, Do020286.1, Do020287.1, Do020295.1, Do020304.1, Do020306.1, Do020319.1, Do020323.1, Do020330.1,
Do020344.1, Do020348.1, Do020350.1, Do020355.1, Do020359.1, Do020370.1, Do020371.1, Do020372.1, Do020374.1, Do020376.1, Do020377.1, Do020388.1, Do020391.1, Do020409.1, Do020411.1, Do020414.1, Do020415.1, Do020417.1, Do020423.1, Do020427.1, Do020433.1, Do020441.1, Do020446.1, Do020449.1, Do020455.1,
Do020462.1, Do020473.1, Do020514.1, Do020525.1, Do020529.1, Do020531.1, Do020547.1, Do020562.1, Do020563.1, Do020564.1, Do020566.1, Do020567.1, Do020570.1, Do020576.1, Do020584.1, Do020586.1, Do020588.1, Do020595.1, Do020609.1, Do020610.1, Do020612.1, Do020615.1, Do020619.1, Do020622.1, Do020648.1,
Do020652.1, Do020658.1, Do020660.1, Do020671.1, Do020676.1, Do020680.1, Do020686.1, Do020687.1, Do020688.1, Do020690.1, Do020698.1, Do020703.1, Do020709.1, Do020717.1, Do020718.1, Do020729.1, Do020732.1, Do020739.1, Do020751.1, Do020752.1, Do020775.1, Do020786.1, Do020795.1, Do020802.1, Do020803.1,
Do020817.1, Do020822.1, Do020827.1, Do020832.1, Do020839.1, Do020841.1, Do020846.1, Do020861.1, Do020864.1, Do020882.1, Do020893.1, Do020910.1, Do020914.1, Do020921.1, Do020928.1, Do020930.1, Do020932.1, Do020952.1, Do020956.1, Do020960.1, Do020971.1, Do020975.1, Do020979.1, Do020984.1, Do020987.1,
Do020988.1, Do020995.1, Do020998.1, Do021002.1, Do021016.1, Do021020.1, Do021030.1, Do021057.1, Do021058.1, Do021063.1, Do021066.1, Do021068.1, Do021071.1, Do021090.1, Do021093.1, Do021094.1, Do021105.1, Do021108.1, Do021116.1, Do021123.1, Do021126.1, Do021141.1, Do021144.1, Do021145.1, Do021164.1,
Do021172.1, Do021173.1, Do021182.1, Do021198.1, Do021202.1, Do021205.1, Do021208.1, Do021212.1, Do021219.1, Do021224.1, Do021230.1, Do021231.1, Do021234.1, Do021237.1, Do021268.1, Do021271.1, Do021274.1, Do021280.1, Do021281.1, Do021289.1, Do021298.1, Do021302.1, Do021315.1, Do021324.1, Do021325.1,
Do021334.1, Do021338.1, Do021340.1, Do021347.1, Do021357.1, Do021361.1, Do021362.1, Do021373.1, Do021382.1, Do021385.1, Do021388.1, Do021391.1, Do021393.1, Do021395.1, Do021409.1, Do021427.1, Do021431.1, Do021434.1, Do021435.1, Do021438.1, Do021442.1, Do021455.1, Do021458.1, Do021463.1, Do021476.1,
Do021481.1, Do021492.1, Do021493.1, Do021494.1, Do021496.1, Do021499.1, Do021502.1, Do021509.1, Do021511.1, Do021516.1, Do021524.1, Do021542.1, Do021547.1, Do021550.1, Do021551.1, Do021553.1, Do021559.1, Do021589.1, Do021591.1, Do021592.1, Do021596.1, Do021599.1, Do021600.1, Do021607.1, Do021609.1,
Do021613.1, Do021630.1, Do021633.1, Do021643.1, Do021646.1, Do021652.1, Do021653.1, Do021655.1, Do021658.1, Do021672.1, Do021688.1, Do021700.1, Do021702.1, Do021707.1, Do021708.1, Do021717.1, Do021723.1, Do021724.1, Do021728.1, Do021731.1, Do021735.1, Do021743.1, Do021745.1, Do021746.1, Do021781.1,
Do021783.1, Do021784.1, Do021788.1, Do021789.1, Do021801.1, Do021814.1, Do021817.1, Do021824.1, Do021829.1, Do021837.1, Do021865.1, Do021881.1, Do021886.1, Do021894.1, Do021913.1, Do021919.1, Do021929.1, Do021932.1, Do021953.1, Do021966.1, Do021971.1, Do021972.1, Do021973.1, Do021977.1, Do021979.1,
Do021981.1, Do021986.1, Do021989.1, Do021998.1, Do022000.1, Do022001.1, Do022006.1, Do022014.1, Do022018.1, Do022021.1, Do022022.1, Do022032.1, Do022051.1, Do022054.1, Do022058.1, Do022080.1, Do022082.1, Do022086.1, Do022087.1, Do022099.1, Do022101.1, Do022103.1, Do022104.1, Do022106.1, Do022110.1,
Do022118.1, Do022125.1, Do022134.1, Do022137.1, Do022140.1, Do022147.1, Do022154.1, Do022160.1, Do022170.1, Do022173.1, Do022174.1, Do022182.1, Do022186.1, Do022189.1, Do022190.1, Do022197.1, Do022210.1, Do022221.1, Do022224.1, Do022231.1, Do022233.1, Do022251.1, Do022253.1, Do022263.1, Do022280.1,
Do022298.1, Do022299.1, Do022303.1, Do022309.1, Do022314.1, Do022316.1, Do022321.1, Do022327.1, Do022332.1, Do022337.1, Do022339.1, Do022358.1, Do022392.1, Do022412.1, Do022418.1, Do022421.1, Do022429.1, Do022436.1, Do022442.1, Do022444.1, Do022454.1, Do022456.1, Do022465.1, Do022468.1, Do022472.1,
Do022495.1, Do022501.1, Do022502.1, Do022510.1, Do022511.1, Do022515.1, Do022517.1, Do022519.1, Do022520.1, Do022525.1, Do022527.1, Do022528.1, Do022542.1, Do022572.1, Do022575.1, Do022584.1, Do022585.1, Do022590.1, Do022595.1, Do022597.1, Do022635.1, Do022645.1, Do022646.1, Do022648.1, Do022653.1,
Do022658.1, Do022659.1, Do022661.1, Do022664.1, Do022667.1, Do022675.1, Do022677.1, Do022680.1, Do022688.1, Do022692.1, Do022697.1, Do022705.1, Do022715.1, Do022721.1, Do022723.1, Do022725.1, Do022726.1, Do022729.1, Do022730.1, Do022731.1, Do022732.1, Do022736.1, Do022762.1, Do022771.1, Do022776.1,
Do022780.1, Do022781.1, Do022787.1, Do022789.1, Do022813.1, Do022817.1, Do022820.1, Do022824.1, Do022830.1, Do022841.1, Do022863.1, Do022876.1, Do022892.1, Do022893.1, Do022895.1, Do022905.1, Do022914.1, Do022918.1, Do022921.1, Do022922.1, Do022930.1, Do022953.1, Do022963.1, Do022965.1, Do022968.1,
Do022971.1, Do022972.1, Do022985.1, Do022986.1, Do022987.1, Do022998.1, Do023011.1, Do023012.1, Do023025.1, Do023029.1, Do023030.1, Do023041.1, Do023057.1, Do023062.1, Do023068.1, Do023087.1, Do023097.1, Do023099.1, Do023109.1, Do023113.1, Do023118.1, Do023128.1, Do023134.1, Do023138.1, Do023149.1,
Do023150.1, Do023152.1, Do023165.1, Do023174.1, Do023177.1, Do023187.1, Do023188.1, Do023198.1, Do023202.1, Do023209.1, Do023210.1, Do023220.1, Do023237.1, Do023238.1, Do023250.1, Do023257.1, Do023265.1, Do023268.1, Do023282.1, Do023295.1, Do023303.1, Do023311.1, Do023314.1, Do023318.1, Do023319.1,
Do023322.1, Do023327.1, Do023338.1, Do023340.1, Do023342.1, Do023344.1, Do023346.1, Do023347.1, Do023356.1, Do023360.1, Do023361.1, Do023368.1, Do023399.1, Do023407.1, Do023421.1, Do023435.1, Do023450.1, Do023462.1, Do023464.1, Do023466.1, Do023469.1, Do023477.1, Do023479.1, Do023481.1, Do023484.1,
Do023490.1, Do023500.1, Do023519.1, Do023537.1, Do023543.1, Do023554.1, Do023559.1, Do023560.1, Do023601.1, Do023605.1, Do023615.1, Do023616.1, Do023621.1, Do023622.1, Do023633.1, Do023646.1, Do023655.1, Do023658.1, Do023661.1, Do023669.1, Do023671.1, Do023677.1, Do023695.1, Do023715.1, Do023717.1,
Do023718.1, Do023723.1, Do023727.1, Do023731.1, Do023737.1, Do023739.1, Do023740.1, Do023752.1, Do023756.1, Do023757.1, Do023762.1, Do023765.1, Do023772.1, Do023773.1, Do023793.1, Do023800.1, Do023802.1, Do023803.1, Do023835.1, Do023838.1, Do023839.1, Do023847.1, Do023850.1, Do023853.1, Do023857.1,
Do023861.1, Do023867.1, Do023901.1, Do023905.1, Do023907.1, Do023916.1, Do023917.1, Do023918.1, Do023920.1, Do023921.1, Do023926.1, Do023927.1, Do023929.1, Do023930.1, Do023932.1, Do023940.1, Do023959.1, Do023967.1, Do023969.1, Do023971.1, Do023975.1, Do023995.1, Do024008.1, Do024041.1, Do024048.1,
Do024058.1, Do024073.1, Do024074.1, Do024075.1, Do024086.1, Do024093.1, Do024096.1, Do024109.1, Do024121.1, Do024148.1, Do024166.1, Do024167.1, Do024171.1, Do024172.1, Do024179.1, Do024180.1, Do024186.1, Do024193.1, Do024196.1, Do024201.1, Do024203.1, Do024210.1, Do024214.1, Do024217.1, Do024223.1,
Do024227.1, Do024231.1, Do024237.1, Do024238.1, Do024241.1, Do024250.1, Do024256.1, Do024273.1, Do024299.1, Do024308.1, Do024313.1, Do024324.1, Do024328.1, Do024339.1, Do024343.1, Do024355.1, Do024357.1, Do024362.1, Do024367.1, Do024386.1, Do024390.1, Do024391.1, Do024405.1, Do024409.1, Do024417.1,
Do024419.1, Do024432.1, Do024433.1, Do024434.1, Do024435.1, Do024436.1, Do024440.1, Do024444.1, Do024445.1, Do024450.1, Do024461.1, Do024469.1, Do024482.1, Do024487.1, Do024503.1, Do024504.1, Do024507.1, Do024520.1, Do024529.1, Do024530.1, Do024550.1, Do024556.1, Do024558.1, Do024564.1, Do024568.1,
Do024577.1, Do024585.1, Do024592.1, Do024596.1, Do024605.1, Do024608.1, Do024613.1, Do024619.1, Do024633.1, Do024639.1, Do024642.1, Do024643.1, Do024655.1, Do024660.1, Do024663.1, Do024664.1, Do024677.1, Do024680.1, Do024688.1, Do024695.1, Do024713.1, Do024724.1, Do024746.1, Do024748.1, Do024756.1,
Do024768.1, Do024776.1, Do024778.1, Do024779.1, Do024780.1, Do024784.1, Do024790.1, Do024791.1, Do024799.1, Do024810.1, Do024815.1, Do024821.1, Do024823.1, Do024830.1, Do024831.1, Do024834.1, Do024838.1, Do024851.1, Do024852.1, Do024854.1, Do024858.1, Do024861.1, Do024862.1, Do024863.1, Do024878.1,
Do024885.1, Do024891.1, Do024894.1, Do024897.1, Do024901.1, Do024909.1, Do024918.1, Do024923.1, Do024928.1, Do024935.1, Do024942.1, Do024946.1, Do024949.1, Do024957.1, Do024960.1, Do024968.1, Do024975.1, Do024980.1, Do024981.1, Do024983.1, Do025006.1, Do025007.1, Do025015.1, Do025017.1, Do025018.1,
Do025023.1, Do025029.1, Do025031.1, Do025064.1, Do025070.1, Do025078.1, Do025086.1, Do025107.1, Do025110.1, Do025116.1, Do025126.1, Do025139.1, Do025141.1, Do025142.1, Do025150.1, Do025165.1, Do025174.1, Do025186.1, Do025200.1, Do025215.1, Do025220.1, Do025224.1, Do025227.1, Do025240.1, Do025243.1,
Do025251.1, Do025264.1, Do025268.1, Do025270.1, Do025274.1, Do025277.1, Do025290.1, Do025292.1, Do025299.1, Do025300.1, Do025301.1, Do025303.1, Do025313.1, Do025325.1, Do025326.1, Do025328.1, Do025331.1, Do025332.1, Do025349.1, Do025378.1, Do025383.1, Do025395.1, Do025416.1, Do025418.1, Do025440.1,
Do025441.1, Do025447.1, Do025471.1, Do025475.1, Do025478.1, Do025479.1, Do025488.1, Do025490.1, Do025501.1, Do025506.1, Do025513.1, Do025524.1, Do025528.1, Do025533.1, Do025538.1, Do025545.1, Do025546.1, Do025554.1, Do025562.1, Do025579.1, Do025587.1, Do025604.1, Do025606.1, Do025608.1, Do025610.1,
Do025630.1, Do025632.1, Do025633.1, Do025640.1, Do025646.1, Do025655.1, Do025656.1, Do025669.1, Do025682.1, Do025686.1, Do025687.1, Do025695.1, Do025700.1, Do025701.1, Do025702.1, Do025707.1, Do025711.1, Do025728.1, Do025738.1, Do025748.1, Do025762.1, Do025768.1, Do025771.1, Do025774.1, Do025779.1,
Do025780.1, Do025788.1, Do025790.1, Do025791.1, Do025809.1, Do025826.1, Do025828.1, Do025829.1, Do025835.1, Do025850.1, Do025853.1, Do025869.1, Do025870.1, Do025871.1, Do025893.1, Do025910.1, Do025911.1, Do025913.1, Do025915.1, Do025944.1, Do025958.1, Do025962.1, Do025976.1, Do025980.1, Do025987.1,
Do025992.1, Do025994.1, Do026001.1, Do026004.1, Do026020.1, Do026029.1, Do026034.1, Do026035.1, Do026048.1, Do026050.1, Do026051.1, Do026070.1, Do026073.1, Do026084.1, Do026096.1, Do026097.1, Do026103.1, Do026111.1, Do026113.1, Do026127.1, Do026129.1, Do026135.1, Do026141.1, Do026143.1, Do026176.1,
Do026185.1, Do026193.1, Do026210.1, Do026215.1, Do026220.1, Do026235.1, Do026243.1, Do026247.1, Do026250.1, Do026252.1, Do026258.1, Do026259.1, Do026262.1, Do026263.1, Do026268.1, Do026269.1, Do026284.1, Do026288.1, Do026306.1, Do026314.1, Do026321.1, Do026328.1, Do026329.1, Do026336.1, Do026376.1,
Do026390.1, Do026398.1, Do026420.1, Do026422.1, Do026429.1, Do026433.1, Do026435.1, Do026436.1, Do026443.1, Do026444.1, Do026447.1, Do026448.1, Do026463.1, Do026478.1, Do026484.1, Do026493.1, Do026504.1, Do026509.1, Do026512.1, Do026514.1, Do026522.1, Do026529.1, Do026555.1, Do026556.1, Do026559.1,
Do026561.1, Do026563.1, Do026567.1, Do026570.1, Do026571.1, Do026580.1, Do026586.1, Do026587.1, Do026593.1, Do026594.1, Do026595.1, Do026599.1, Do026601.1, Do026606.1, Do026610.1, Do026615.1, Do026631.1, Do026639.1, Do026656.1, Do026657.1, Do026684.1, Do026690.1, Do026693.1, Do026694.1, Do026698.1,
Do026706.1, Do026710.1, Do026711.1, Do026712.1, Do026734.1, Do026742.1, Do026752.1, Do026768.1, Do026770.1, Do026780.1, Do026782.1, Do026798.1, Do026815.1, Do026829.1, Do026836.1, Do026841.1, Do026859.1, Do026860.1, Do026863.1, Do026866.1, Do026874.1, Do026875.1, Do026876.1, Do026879.1, Do026881.1,
Do026882.1, Do026883.1, Do026892.1, Do026893.1, Do026912.1, Do026925.1, Do026941.1, Do026947.1, Do026967.1, Do026980.1, Do026987.1, Do026995.1, Do027043.1, Do027057.1, Do027061.1, Do027063.1, Do027083.1, Do027089.1, Do027090.1, Do027091.1, Do027092.1, Do027115.1, Do027124.1, Do027126.1, Do027135.1,
Do027138.1, Do027142.1, Do027143.1, Do027157.1, Do027161.1, Do027162.1, Do027163.1, Do027171.1, Do027177.1, Do027184.1, Do027200.1, Do027213.1, Do027215.1, Do027248.1, Do027257.1, Do027260.1, Do027262.1, Do027263.1, Do027266.1, Do027280.1, Do027283.1, Do027286.1, Do027293.1, Do027294.1, Do027306.1,
Do027321.1, Do027322.1, Do027325.1, Do027336.1, Do027337.1, Do027364.1, Do027373.1, Do027377.1, Do027387.1, Do027396.1, Do027397.1, Do027400.1, Do027402.1, Do027404.1, Do027410.1, Do027417.1, Do027421.1, Do027422.1, Do027438.1, Do027445.1, Do027447.1, Do027449.1, Do027459.1, Do027462.1, Do027517.1,
Do027520.1, Do027523.1, Do027533.1, Do027563.1, Do027564.1, Do027571.1, Do027577.1, Do027578.1, Do027580.1, Do027591.1, Do027618.1, Do027622.1, Do027636.1, Do027655.1, Do027658.1, Do027663.1, Do027670.1, Do027678.1, Do027684.1, Do027688.1, Do027690.1, Do027692.1, Do027700.1, Do027709.1, Do027726.1,
Do027731.1, Do027742.1, Do027748.1, Do027754.1, Do027755.1, Do027761.1, Do027762.1, Do027776.1, Do027791.1, Do027795.1, Do027801.1, Do027804.1, Do027819.1, Do027832.1, Do027841.1, Do027843.1, Do027844.1, Do027854.1, Do027865.1, Do027878.1, Do027880.1, Do027883.1, Do027884.1, Do027886.1, Do027889.1,
Do027896.1, Do027898.1, Do027908.1, Do027911.1, Do027918.1, Do027920.1, Do027931.1, Do027938.1, Do027942.1, Do027954.1, Do027961.1, Do027980.1, Do027989.1, Do027999.1, Do028004.1, Do028030.1, Do028036.1, Do028038.1, Do028064.1, Do028078.1, Do028080.1, Do028090.1, Do028097.1, Do028111.1, Do028118.1,
Do028124.1, Do028129.1, Do028137.1, Do028140.1, Do028143.1, Do028152.1, Do028158.1, Do028162.1, Do028167.1, Do028173.1, Do028179.1, Do028181.1, Do028182.1, Do028205.1, Do028219.1, Do028222.1, Do028231.1, Do028238.1, Do028254.1, Do028256.1, Do028267.1, Do028275.1, Do028281.1, Do028285.1, Do028297.1,
Do028299.1, Do028302.1, Do028309.1, Do028324.1, Do028329.1, Do028330.1, Do028331.1, Do028332.1, Do028334.1, Do028346.1, Do028347.1, Do028354.1, Do028362.1, Do028364.1, Do028374.1, Do028379.1, Do028381.1, Do028393.1, Do028404.1, Do028407.1, Do028416.1, Do028417.1, Do028419.1, Do028422.1, Do028426.1,
Do028443.1, Do028452.1, Do028454.1, Do028455.1, Do028456.1, Do028460.1, Do028462.1, Do028478.1, Do028487.1, Do028488.1, Do028515.1, Do028520.1, Do028531.1, Do028535.1, Do028539.1, Do028543.1, Do028549.1, Do028571.1, Do028577.1, Do028580.1, Do028607.1, Do028609.1, Do028613.1, Do028621.1, Do028624.1,
Do028625.1, Do028626.1, Do028629.1, Do028631.1, Do028645.1, Do028653.1, Do028656.1, Do028659.1, Do028661.1, Do028684.1, Do028700.1, Do028704.1, Do028706.1, Do028712.1, Do028718.1, Do028721.1, Do028727.1, Do028729.1, Do028730.1, Do028731.1, Do028735.1, Do028739.1, Do028755.1, Do028756.1, Do028760.1,
Do028764.1, Do028767.1, Do028773.1, Do028800.1, Do028802.1, Do028807.1, Do028809.1, Do028828.1, Do028829.1, Do028832.1, Do028834.1, Do028840.1, Do028842.1, Do028864.1, Do028870.1, Do028883.1, Do028887.1, Do028895.1, Do028897.1, Do028903.1, Do028915.1, Do028920.1, Do028922.1, Do028926.1, Do028942.1,
Do028945.1, Do028946.1, Do028950.1, Do028951.1, Do028952.1, Do028958.1, Do028965.1, Do028966.1, Do028967.1, Do028969.1, Do028983.1, Do028984.1, Do028990.1, Do028992.1, Do029003.1, Do029009.1, Do029011.1, Do029012.1, Do029024.1, Do029035.1, Do029040.1, Do029051.1, Do029052.1, Do029061.1, Do029067.1,
Do029078.1, Do029087.1, Do029088.1, Do029090.1, Do029107.1, Do029109.1, Do029111.1, Do029120.1, Do029125.1, Do029138.1, Do029143.1, Do029152.1, Do029154.1, Do029156.1, Do029159.1, Do029166.1, Do029175.1, Do029178.1, Do029179.1, Do029182.1, Do029189.1, Do029191.1, Do029195.1, Do029200.1, Do029201.1,
Do029222.1, Do029224.1, Do029230.1, Do029259.1, Do029269.1, Do029282.1, Do029291.1, Do029292.1, Do029301.1, Do029310.1, Do029318.1, Do029321.1, Do029323.1, Do029351.1, Do029359.1, Do029362.1, Do029363.1, Do029364.1, Do029375.1, Do029378.1, Do029385.1, Do029386.1, Do029400.1, Do029403.1, Do029409.1,
Do029416.1, Do029419.1, Do029422.1, Do029435.1, Do029437.1, Do029439.1, Do029441.1, Do029450.1, Do029466.1, Do029476.1, Do029481.1, Do029483.1, Do029485.1, Do029498.1, Do029499.1, Do029524.1, Do029527.1, Do029545.1, Do029574.1, Do029575.1, Do029577.1, Do029578.1, Do029596.1, Do029623.1, Do029625.1,
Do029627.1, Do029628.1, Do029633.1, Do029638.1, Do029645.1, Do029646.1, Do029657.1, Do029664.1, Do029677.1, Do029679.1, Do029681.1, Do029682.1, Do029694.1, Do029707.1, Do029731.1, Do029747.1, Do029760.1, Do029767.1, Do029789.1, Do029790.1, Do029852.1, Do029855.1, Do029883.1, Do029892.1, Do029894.1,
Do029899.1, Do029919.1, Do029923.1, Do029931.1, Do029937.1, Do029950.1, Do029951.1, Do029956.1, Do029959.1, Do029962.1, Do029966.1, Do029974.1, Do029976.1, Do029982.1, Do029988.1, Do029993.1, Do030009.1, Do030033.1, Do030050.1, Do030057.1, Do030063.1, Do030079.1, Do030081.1, Do030086.1, Do030097.1,
Do030098.1, Do030114.1, Do030120.1, Do030124.1, Do030125.1, Do030128.1, Do030140.1
